A KEGG organism pathway
Organism: Xenorhabdus stockiae (Prokaryotes > Bacteria > Enterobacteria > Xenorhabdus)
Derived from the reference map by orthology, which does not show that the pathway is active here.
Only part of this genome's gene assignments is listed here.

Reactions:
* 3-Methyl-2-oxobutanoic acid => 2-Dehydropantoate. 5,10-Methylenetetrahydrofolate + 3-Methyl-2-oxobutanoic acid + H2O <=> Tetrahydrofolate + 2-Dehydropantoate (R01226, EC 2.1.2.11). Catalysed by 3-methyl-2-oxobutanoate hydroxymethyltransferase: panB (AB0856_003246).
* Pantetheine 4'-phosphate <=> Dephospho-CoA. ATP + Pantetheine 4'-phosphate <=> Diphosphate + Dephospho-CoA (R03035, EC 2.7.7.3). Catalysed by pantetheine-phosphate adenylyltransferase: coaD (AB0856_003928).
* L-Aspartate => beta-Alanine. L-Aspartate <=> beta-Alanine + CO2 (R00489, EC 4.1.1.11). Catalysed by aspartate 1-decarboxylase: panP (AB0856_002428).
* (R)-Pantoate + beta-Alanine => Pantothenate. ATP + (R)-Pantoate + beta-Alanine <=> AMP + Diphosphate + Pantothenate (R02473, EC 6.3.2.1). Catalysed by pantoate--beta-alanine ligase: panC (AB0856_003247).
* Pantothenate => D-4'-Phosphopantothenate. ATP + Pantothenate <=> ADP + D-4'-Phosphopantothenate (R03018, EC 2.7.1.33). Catalysed by type I pantothenate kinase: coaA (AB0856_003833).
* Pantetheine 4'-phosphate <=> Dephospho-CoA. Dephospho-CoA + H2O <=> Pantetheine 4'-phosphate + AMP (R03036, EC 3.6.1.9). Catalysed by nucleoside triphosphate diphosphatase: mazG (AB0856_003226).
* CoA + Apo-[acyl-carrier protein] => Acyl-carrier protein + Adenosine 3',5'-bisphosphate. CoA + Apo-[acyl-carrier protein] <=> Adenosine 3',5'-bisphosphate + Acyl-carrier protein (R01625, EC 2.7.8.7). Catalysed by holo-[acyl-carrier protein] synthase: acpS (AB0856_001183).
* Pyruvate => (S)-2-Acetolactate. (S)-2-Acetolactate + CO2 <=> 2 Pyruvate (R00226, EC 2.2.1.6). Catalysed by acetolactate synthase I/III small subunit: ilvN (AB0856_003181); acetolactate synthase II small subunit: ilvM (AB0856_003774).
* (S)-2-Acetolactate => (R)-2,3-Dihydroxy-3-methylbutanoate. (R)-2,3-Dihydroxy-3-methylbutanoate + NADP+ <=> (S)-2-Acetolactate + NADPH + H+ (R04439, EC 1.1.1.86). Catalysed by ketol-acid reductoisomerase: ilvC (AB0856_003769).
* (R)-2,3-Dihydroxy-3-methylbutanoate => 3-Methyl-2-oxobutanoic acid. (R)-2,3-Dihydroxy-3-methylbutanoate <=> 3-Methyl-2-oxobutanoic acid + H2O (R04441, EC 4.2.1.9). Catalysed by dihydroxy-acid dehydratase: ilvD (AB0856_003772).
* Pantetheine => Pantetheine 4'-phosphate. ATP + Pantetheine <=> ADP + Pantetheine 4'-phosphate (R02971, EC 2.7.1.33). Catalysed by type I pantothenate kinase: coaA.
* N-((R)-Pantothenoyl)-L-cysteine => (R)-4'-Phosphopantothenoyl-L-cysteine. ATP + N-((R)-Pantothenoyl)-L-cysteine <=> ADP + (R)-4'-Phosphopantothenoyl-L-cysteine (R04391, EC 2.7.1.33). Catalysed by type I pantothenate kinase: coaA.

This pathway is Pantothenate and CoA biosynthesis - Xenorhabdus stockiae.
KEGG pathway xsk00770
Class: Metabolism > Metabolism of cofactors and vitamins

Modules complete in this genome:
* Valine/isoleucine biosynthesis, pyruvate => valine / 2-oxobutanoate => isoleucine (M00019)
* Coenzyme A biosynthesis, pantothenate => CoA (M00120)
